MapMan bin: Solute transport > porins > outer membrane porin (OEP21)
Species: Punica granatum
Database: MapMan bin assignment (PLAZA 5.0)
Identifier: 24.4.2
Parent bin: Solute transport > porins

Genes assigned to this bin (1):
- PGR083G1854
